Organism: Solanum tuberosum
Source: MapMan bin assignment (PLAZA 5.0)

Genes assigned to this bin (2):
- LOC102601351 (protein NLP6-like)
- LOC102581207 (protein NLP7-like)

MapMan bin: Nutrient uptake > nitrogen assimilation > nitrate uptake system > nitrate-CPK-NLP signalling network > transcription factor (NLP6/7)
Identifier: 25.1.2.4.2
Parent bin: Nutrient uptake > nitrogen assimilation > nitrate uptake system > nitrate-CPK-NLP signalling network
